Choline degradation in Clostridium grantii DSM 8605

Class: Amine and polyamine metabolism. Proteins placed by automatic annotation (unreviewed entries).

Member: choline trimethylamine-lyase (EC 4.3.99.4). Genes: cutC (SAMN02745207_01464, A0A1M5TT54), cutC (SAMN02745207_02887, A0A1M5WGD0)
  choline = trimethylamine + acetaldehyde [RHEA:35095]
Member. Genes: cutD (SAMN02745207_02888, A0A1M5WGI5)
  glycyl-[protein] + reduced [flavodoxin] + S-adenosyl-L-methionine = glycin-2-yl radical-[protein] + semiquinone [flavodoxin] + 5'-deoxyadenosine + L-methionine + H(+) [RHEA:61976]
